tRNA modification in Spongiibacter IMCC21906

Genome GCF_001010805.1 (Gammaproteobacteria); 42 of 67 orthologous groups present.

- DusA, tRNA-dihydrouridine synthase (COG0042; EC 1.3.1.91): IMCC21906_RS06485 (WP_197085962.1, 329 aa), IMCC21906_RS08890 (WP_047011870.1, 329 aa), IMCC21906_RS09575 (WP_047011980.1, 351 aa)
- MiaA, tRNA A37 N6-isopentenylltransferase MiaA (COG0324; EC 2.5.1.75): IMCC21906_RS15160 (WP_047013484.1, 301 aa)
- MiaB, tRNA A37 methylthiotransferase MiaB (COG0621; EC 2.8.4.3): IMCC21906_RS08265 (WP_047011770.1, 438 aa), IMCC21906_RS15630 (WP_047013501.1, 444 aa)
- MiaE, tRNA isopentenyl-2-thiomethyl-A37 hydroxylase MiaE (COG4445): IMCC21906_RS11235 (WP_047012241.1, 203 aa)
- TsaB, tRNA A37 threonylcarbamoyladenosine modification protein TsaB (COG1214): IMCC21906_RS09105 (WP_047011905.1, 228 aa)
- TsaC, tRNA A37 threonylcarbamoyladenosine synthetase subunit TsaC/SUA5/YrdC (COG0009; EC 2.7.7.87): IMCC21906_RS02175 (WP_047010791.1, 189 aa), IMCC21906_RS11110 (WP_047012223.1, 207 aa)
- TsaD, tRNA A37 threonylcarbamoyltransferase TsaD (COG0533; EC 2.3.1.234): IMCC21906_RS08220 (WP_047013264.1, 346 aa)
- TsaE, tRNA A37 threonylcarbamoyladenosine biosynthesis protein TsaE (COG0802): IMCC21906_RS15175 (WP_047012866.1, 156 aa)
- Trm11, tRNA G10 N-methylase Trm11 (COG1041; EC 2.1.1.214): IMCC21906_RS14330 (WP_047012744.1, 369 aa)
- TrmB, tRNA G46 N7-methylase TrmB (COG0220; EC 2.1.1.33): IMCC21906_RS00615 (WP_082117516.1, 232 aa), IMCC21906_RS14015 (WP_047012691.1, 227 aa)
- TrmD, tRNA G37 N-methylase TrmD (COG0336; EC 2.1.1.228): IMCC21906_RS09195 (WP_047011920.1, 246 aa)
- MnmA, tRNA U34 2-thiouridine synthase MnmA/TrmU, contains the PP-loop ATPase domain (COG0482; EC 2.8.1.13): IMCC21906_RS09835 (WP_156166026.1, 377 aa)
- MnmC, tRNA U34 5-methylaminomethyl-2-thiouridine-forming methyltransferase MnmC (COG4121; EC 2.1.1.61): IMCC21906_RS09500 (WP_047011970.1, 695 aa)
- MnmE, tRNA U34 5-carboxymethylaminomethyl modifying GTPase MnmE/TrmE (COG0486): IMCC21906_RS02075 (WP_047010776.1, 454 aa)
- MnmG, tRNA U34 5-carboxymethylaminomethyl modifying enzyme MnmG/GidA (COG0445): IMCC21906_RS02055 (WP_047010772.1, 630 aa)
- PcnB, tRNA nucleotidyltransferase/poly(A) polymerase (COG0617; EC 2.7.7.72): IMCC21906_RS04240 (WP_156165982.1, 463 aa), IMCC21906_RS08235 (WP_047013265.1, 367 aa)
- QueA, S-adenosylmethionine:tRNA-ribosyltransferase-isomerase (queuine synthetase) (COG0809; EC 2.4.99.17): IMCC21906_RS09145 (WP_047011911.1, 354 aa)
- QueC, 7-cyano-7-deazaguanine synthase (queuosine biosynthesis) (COG0603; EC 6.3.4.20): IMCC21906_RS13535 (WP_047012606.1, 223 aa)
- QueD, 6-pyruvoyl-tetrahydropterin synthase (COG0720; EC 4.1.2.50): IMCC21906_RS12420 (WP_047012436.1, 120 aa), IMCC21906_RS13800 (WP_047012654.1, 170 aa)
- QueE, 7-carboxy-7-deazaguanine synthase NrdG/QueE (COG0602; EC:4.3.99.3): IMCC21906_RS13540 (WP_047012607.1, 217 aa)
- QueFC, NADPH-dependent 7-cyano-7-deazaguanine reductase QueF, C-terminal domain (COG0780; EC 1.7.1.13): IMCC21906_RS10750 (WP_231580255.1, 274 aa)
- QueG, Epoxyqueuosine reductase QueG (queuosine biosynthesis) (COG1600; EC 1.17.99.6): IMCC21906_RS15185 (WP_047012867.1, 385 aa)
- SpoU, tRNA G18 (ribose-2'-O)-methylase SpoU (COG0566; EC 2.1.1.34): IMCC21906_RS10240 (WP_047012089.1, 257 aa), IMCC21906_RS12090 (WP_231580262.1, 219 aa), IMCC21906_RS14185 (WP_047012720.1, 247 aa)
- TadA, tRNA(Arg) A34 adenosine deaminase TadA (COG0590; EC 3.5.4.33): IMCC21906_RS07705 (WP_047011685.1, 159 aa), IMCC21906_RS09305 (WP_052763469.1, 174 aa)
- RluF, tRNA(Tyr)-35 pseudouridylate synthase RluF (COG1187): IMCC21906_RS08575 (WP_047011823.1, 235 aa), IMCC21906_RS09845 (WP_082117437.1, 215 aa), IMCC21906_RS11095 (WP_047012221.1, 268 aa), IMCC21906_RS15915 (WP_255353600.1, 240 aa)
- Tgt, Queuine/archaeosine tRNA-ribosyltransferase (COG0343; EC 2.4.2.29): IMCC21906_RS09150 (WP_197085884.1, 371 aa)
- TilS, tRNA(Ile)-lysidine synthase TilS/MesJ or tRNA-C32 2-thiocytidine synthase TtcA (COG0037; EC 6.3.4.19;EC 2.8.1.-): IMCC21906_RS11530 (WP_047012292.1, 299 aa), IMCC21906_RS12920 (WP_047012510.1, 437 aa)
- TmcA, tRNA(Met) C34 N-acetyltransferase TmcA (COG1444; EC 2.3.1.193): IMCC21906_RS10985 (WP_047012205.1, 706 aa)
- Trm4, tRNA-C34 or C48 C5-methylase Trm4/Trm9 (COG0144; EC:2.1.1.229;EC 2.1.1.-): IMCC21906_RS02150 (WP_047010787.1, 434 aa)
- Trm7, tRNA-C32/G34 (ribose-2'-O)-methylase Trm7 (COG0293; EC 2.1.1.205): IMCC21906_RS15425 (WP_047012906.1, 207 aa)
- TrmA, tRNA/tmRNA/rRNA uracil-C5-methylase, TrmA/RlmC/RlmD family (COG2265; EC 2.1.1.35;EC 2.1.1.189;EC 2.1.1.190): IMCC21906_RS10450 (WP_047012119.1, 442 aa), IMCC21906_RS10720 (WP_047012165.1, 364 aa)
- TrmJ, tRNA-C32,U32 (ribose-2'-O)-methylase TrmJ or a related methyltransferase (COG0565; EC 2.1.1.200): IMCC21906_RS12880 (WP_047012503.1, 256 aa)
- Dcm, tRNA-C38 C5-methylase DNMT2/TRDMT1 (COG0270; EC 2.1.1.204): IMCC21906_RS05485 (WP_047011325.1, 450 aa)
- CmoB, tRNA-U34 carboxymethyltransferase CmoB (COG0500; EC 2.5.1.-): IMCC21906_RS03725 (WP_047011052.1, 331 aa)
- CmoM, tRNA-U34 5-carboxymethoxyuridine methylase CmoM (COG2227; EC:2.1.1.-): IMCC21906_RS02135 (WP_047010784.1, 193 aa), IMCC21906_RS03145 (WP_047010953.1, 267 aa), IMCC21906_RS11850 (WP_047012345.1, 236 aa), IMCC21906_RS12185 (WP_047012400.1, 223 aa)
- TapT, tRNA-U47 aminocarboxypropyltransferase TapT (COG1187; EC:2.5.1.25): IMCC21906_RS08575 (WP_047011823.1, 235 aa), IMCC21906_RS09845 (WP_082117437.1, 215 aa), IMCC21906_RS11095 (WP_047012221.1, 268 aa), IMCC21906_RS15915 (WP_255353600.1, 240 aa)
- TrmL, tRNA(Leu) C34 or U34 (ribose-2'-O)-methylase TrmL, contains SPOUT domain (COG0219; EC 2.1.1.207): IMCC21906_RS04050 (WP_047011101.1, 153 aa)
- TrmR, tRNA 5-hydroxyU34 O-methylase TrmR/YrrM (COG4122; EC 2.1.1.-): IMCC21906_RS01115 (WP_047010624.1, 206 aa)
- Trm14, tRNA-G6 N2-methylase Trm14 (COG0116; EC 2.1.1.256): IMCC21906_RS11085 (WP_047012219.1, 722 aa)
- TruA, tRNA-U38,U39,U40 pseudouridine synthase TruA (COG0101; EC 5.4.99.12): IMCC21906_RS11350 (WP_082117459.1, 289 aa)
- TruB, tRNA-U55 pseudouridine synthase TruB (COG0130; EC 5.4.99.25): IMCC21906_RS15365 (WP_047012895.1, 308 aa)
- TruD, tRNA(Glu) U13 pseudouridine synthase TruD (COG0585; EC 5.4.99.27): IMCC21906_RS09365 (WP_047011948.1, 336 aa)
Not found in this genome: TcdA (COG1179), Bud32 (COG3642), Pcc1 (COG2892), CCA1 (COG1746), Cgi121 (COG1617), Gcd14 (COG2519), Pus10 (COG1258), SEN2 (COG1676), SelU (COG2603), Tan1 (COG1818), Thg1 (COG4021), TiaS (COG1571), TmcAL (COG1323), Trl1 (COG5324), Trm5 (COG2520), TrmFO (COG1206), TrmK (COG2384), TrmN6 (COG4123), TrmO (COG1720), TrmY (COG1901), Trm1 (COG1867), Trm10 (COG2419), Tyw1 (COG0731), Tyw3 (COG1590),  (COG2117)
